Pathway: Pyrimidine metabolism - Bosea sp. PAMC 26642
KEGG pathway bop00240
Organism: Bosea sp. PAMC 26642 (Prokaryotes > Bacteria > Alphaproteobacteria > Allobosea)
The steps and any description are KEGG's general ones. This genome's genes are matched to them by orthology.
Class: Metabolism > Nucleotide metabolism

Pyrimidine ribonucleotide biosynthesis, UMP => UDP/UTP,CDP/CTP (module M00052, complete in this genome)
(1) UMP <=> UDP. ATP + UMP <=> ADP + UDP (R00158, EC 2.7.4.22). Catalysed by uridylate kinase: pyrH (AXW83_07080).
(2) UDP <=> UTP. ATP + UDP <=> ADP + UTP (R00156, EC 2.7.4.6). Catalysed by nucleoside-diphosphate kinase: ndk (AXW83_05670).
(3) UTP => CTP. ATP + UTP + Ammonia <=> ADP + Orthophosphate + CTP (R00571, EC 6.3.4.2). Catalysed by CTP synthase: AXW83_07210. Alternatively: ATP + UTP + L-Glutamine + H2O <=> ADP + Orthophosphate + CTP + L-Glutamate (R00573, EC 6.3.4.2). Catalysed by CTP synthase: AXW83_07210.
(4) CTP <=> CDP. ATP + CDP <=> ADP + CTP (R00570, EC 2.7.4.6). Catalysed by nucleoside-diphosphate kinase: ndk.

De novo pyrimidine biosynthesis, glutamine (+ PRPP) => UMP (module M00051, partly present)
(1) L-Glutamine => Carbamoyl phosphate. 2 ATP + L-Glutamine + HCO3- + H2O <=> 2 ADP + Orthophosphate + L-Glutamate + Carbamoyl phosphate (R00575, EC 6.3.5.5). Catalysed by carbamoyl-phosphate synthase large subunit: AXW83_10945; carbamoyl-phosphate synthase small subunit: AXW83_10890.
(2) Carbamoyl phosphate => N-Carbamoyl-L-aspartate. Carbamoyl phosphate + L-Aspartate <=> Orthophosphate + N-Carbamoyl-L-aspartate (R01397, EC 2.1.3.2). Catalysed by aspartate carbamoyltransferase catalytic subunit: pyrB (AXW83_05525).
(3) N-Carbamoyl-L-aspartate <=> (S)-Dihydroorotate. (S)-Dihydroorotate + H2O <=> N-Carbamoyl-L-aspartate (R01993, EC 3.5.2.3). Catalysed by dihydroorotase: AXW83_01410, AXW83_05530, AXW83_13625.
(4) (S)-Dihydroorotate <=> Orotate. (S)-Dihydroorotate + Fumarate <=> Orotate + Succinate (R01867, EC 1.3.98.1). Catalysed by dihydroorotate dehydrogenase (fumarate): AXW83_04650. Alternatively: (S)-Dihydroorotate + Quinone <=> Orotate + Hydroquinone (R01868, EC 1.3.5.2). Catalysed by dihydroorotate dehydrogenase: AXW83_25835.
(5) Orotate + 5-Phospho-alpha-D-ribose 1-diphosphate <=> Orotidine 5'-phosphate. Orotidine 5'-phosphate + Diphosphate <=> Orotate + 5-Phospho-alpha-D-ribose 1-diphosphate (R01870, EC 2.4.2.10). Catalysed by orotate phosphoribosyltransferase: AXW83_03555.
(6) Orotidine 5'-phosphate => UMP. Orotidine 5'-phosphate <=> UMP + CO2 (R00965, EC 4.1.1.23). Catalysed by orotidine-5'-phosphate decarboxylase: AXW83_25065.

Pyrimidine deoxyribonucleotide biosynthesis, UDP => dTTP (module M00938, partly present)
(1) UDP => dUDP. dUDP + Thioredoxin disulfide + H2O <=> Thioredoxin + UDP (R02018, EC 1.17.4.1). Catalysed by ribonucleoside-diphosphate reductase alpha chain: AXW83_08145.
(2) dUDP <=> dUTP. ATP + dUDP <=> ADP + dUTP (R02331, EC 2.7.4.6). Catalysed by nucleoside-diphosphate kinase: ndk.
(3) dUTP => dUMP. dUTP + H2O <=> dUMP + Diphosphate (R02100, EC 3.6.1.23). Catalysed by dUTP diphosphatase: AXW83_20185.
(4) dUMP => dTMP. dUMP + 5,10-Methylenetetrahydrofolate <=> Dihydrofolate + dTMP (R02101, EC 2.1.1.45). Catalysed by thymidylate synthase: AXW83_10155.
(5) dTMP => dTDP. ATP + dTMP <=> ADP + dTDP (R02094, EC 2.7.4.9). Catalysed by dTMP kinase: AXW83_07425.
(6) dTDP <=> dTTP. ATP + dTDP <=> ADP + dTTP (R02093, EC 2.7.4.6). Catalysed by nucleoside-diphosphate kinase: ndk.

Pyrimidine degradation, uracil => beta-alanine, thymine => 3-aminoisobutanoate (module M00046, partly present)
(1) Uracil <=> 5,6-Dihydrouracil. Reaction R00978 or R00977. No gene is listed for this step.
(2) 5,6-Dihydrouracil <=> 3-Ureidopropionate. 5,6-Dihydrouracil + H2O <=> 3-Ureidopropionate (R02269, EC 3.5.2.2). Catalysed by dihydropyrimidinase: AXW83_22720, AXW83_22940.
(3) 3-Ureidopropionate => beta-Alanine. 3-Ureidopropionate + H2O <=> beta-Alanine + CO2 + Ammonia (R00905, EC 3.5.1.6). Catalysed by beta-ureidopropionase / N-carbamoyl-L-amino-acid hydrolase: AXW83_12340, AXW83_22715, AXW83_25410.
(4) New starting compound: Thymine <=> (R)-5,6-Dihydrothymine. Reaction R01415 or R11026. No gene is listed for this step.
(5) (R)-5,6-Dihydrothymine <=> (R)-3-Ureidoisobutyrate. (R)-5,6-Dihydrothymine + H2O <=> (R)-3-Ureidoisobutyrate (R03055, EC 3.5.2.2). Catalysed by dihydropyrimidinase: AXW83_22720, AXW83_22940.
(6) (R)-3-Ureidoisobutyrate => (R)-3-Amino-2-methylpropanoate. (R)-3-Ureidoisobutyrate + H2O <=> (R)-3-Amino-2-methylpropanoate + CO2 + Ammonia (R04666, EC 3.5.1.6). Catalysed by beta-ureidopropionase / N-carbamoyl-L-amino-acid hydrolase: AXW83_12340, AXW83_22715, AXW83_25410.

Deoxyribonucleotide biosynthesis, ADP/GDP/CDP/UDP => dATP/dGTP/dCTP/dUTP (module M00053, partly present)
(1) ADP => dADP. dADP + Thioredoxin disulfide + H2O <=> Thioredoxin + ADP (R02017, EC 1.17.4.1). Catalysed by ribonucleoside-diphosphate reductase alpha chain: AXW83_08145.
(2) dADP => dATP. ATP + dADP <=> ADP + dATP (R01137, EC 2.7.4.6). Catalysed by nucleoside-diphosphate kinase: ndk.
(3) New starting compound: GDP => dGDP. dGDP + Thioredoxin disulfide + H2O <=> GDP + Thioredoxin (R02019, EC 1.17.4.1). Catalysed by ribonucleoside-diphosphate reductase alpha chain: AXW83_08145.
(4) dGDP => dGTP. ATP + dGDP <=> ADP + dGTP (R01857, EC 2.7.4.6). Catalysed by nucleoside-diphosphate kinase: ndk.
(5) New starting compound: CDP => dCDP. dCDP + Thioredoxin disulfide + H2O <=> Thioredoxin + CDP (R02024, EC 1.17.4.1). Catalysed by ribonucleoside-diphosphate reductase alpha chain: AXW83_08145.
(6) dCDP <=> dCTP. ATP + dCDP <=> ADP + dCTP (R02326, EC 2.7.4.6). Catalysed by nucleoside-diphosphate kinase: ndk.
(7) New starting compound: UDP => dUDP. Reaction R02018 (AXW83_08145), as in step 1 of module M00938.
(8) dUDP <=> dUTP. Reaction R02331 (ndk), as in step 2 of module M00938.

Further reactions
- Uracil => (Z)-3-Ureidoacrylate peracid. Uracil + Reduced FMN + Oxygen <=> (Z)-3-Ureidoacrylate peracid + FMN (R09936, EC 1.14.99.46). Catalysed by flavin reductase: AXW83_15615.
- (Z)-3-Ureidoacrylate peracid => (Z)-3-Peroxyaminoacrylate. (Z)-3-Ureidoacrylate peracid + H2O <=> (Z)-3-Peroxyaminoacrylate + Carbamate (R09947, EC 3.5.1.110). Catalysed by ureidoacrylate peracid hydrolase: AXW83_23440, AXW83_23470.
- Aminoacrylate => 3-Oxopropanoate. Aminoacrylate + H2O <=> 3-Oxopropanoate + Ammonia (R09983, EC 3.5.1.-). Catalysed by aminoacrylate hydrolase: AXW83_17245.
- Uracil => UMP. UMP + Diphosphate <=> Uracil + 5-Phospho-alpha-D-ribose 1-diphosphate (R00966, EC 2.4.2.9). Catalysed by uracil phosphoribosyltransferase: AXW83_00630.
- UMP => Uridine. UMP + H2O <=> Uridine + Orthophosphate (R00963, EC 3.1.3.5). Catalysed by 5'/3'-nucleotidase: AXW83_07855; 5'-nucleotidase / UDP-sugar diphosphatase: AXW83_14570.
- dUMP => dUDP. ATP + dUMP <=> ADP + dUDP (R02098, EC 2.7.4.9). Catalysed by dTMP kinase: AXW83_07425.
- dUMP => Deoxyuridine. dUMP + H2O <=> Deoxyuridine + Orthophosphate (R02102, EC 3.1.3.5, 3.1.3.89). Catalysed by 5'/3'-nucleotidase: AXW83_07855; 5'-nucleotidase: AXW83_13640; 5'-nucleotidase / UDP-sugar diphosphatase: AXW83_14570.
- Deoxyuridine <=> Uracil. Deoxyuridine + Orthophosphate <=> Uracil + 2-Deoxy-D-ribose 1-phosphate (R02484, EC 2.4.2.4). Catalysed by thymidine phosphorylase: AXW83_01550.
- dTMP => Thymidine. dTMP + H2O <=> Thymidine + Orthophosphate (R01569, EC 3.1.3.5, 3.1.3.89). Catalysed by 5'/3'-nucleotidase: AXW83_07855; 5'-nucleotidase: AXW83_13640; 5'-nucleotidase / UDP-sugar diphosphatase: AXW83_14570.
- Thymidine <=> Thymine + 2-Deoxy-D-ribose 1-phosphate. Thymidine + Orthophosphate <=> Thymine + 2-Deoxy-D-ribose 1-phosphate (R01570, EC 2.4.2.4). Catalysed by thymidine phosphorylase: AXW83_01550.
- dTTP => dTMP. dTTP + H2O <=> dTMP + Diphosphate (R11323, EC 3.6.1.9, 3.6.1.-). Catalysed by nucleoside triphosphate diphosphatase: AXW83_07470; nucleoside triphosphate pyrophosphatase: AXW83_02655, AXW83_19350.
- Ureidoacrylate => Aminoacrylate + Carbamate. Ureidoacrylate + H2O <=> Aminoacrylate + Carbamate (R09980, EC 3.5.1.110). Catalysed by ureidoacrylate peracid hydrolase: AXW83_23440, AXW83_23470.
- UTP => UMP. UTP + H2O <=> UMP + Diphosphate (R00662, EC 3.6.1.9, 3.6.1.-). Catalysed by nucleoside triphosphate diphosphatase: AXW83_07470; nucleoside triphosphate pyrophosphatase: AXW83_02655, AXW83_19350.
- CTP => CMP. CTP + H2O <=> CMP + Diphosphate (R00515, EC 3.6.1.9, 3.6.1.-). Catalysed by nucleoside triphosphate diphosphatase: AXW83_07470; nucleoside triphosphate pyrophosphatase: AXW83_02655, AXW83_19350.
- Cytosine => Uracil. Cytosine + H2O <=> Uracil + Ammonia (R00974, EC 3.5.4.1). Catalysed by cytosine/creatinine deaminase: AXW83_21125.
- CMP => Cytidine. CMP + H2O <=> Cytidine + Orthophosphate (R00511, EC 3.1.3.5). Catalysed by 5'/3'-nucleotidase: AXW83_07855; 5'-nucleotidase / UDP-sugar diphosphatase: AXW83_14570.
- CMP <=> CDP. ATP + CMP <=> ADP + CDP (R00512, EC 2.7.4.25). Catalysed by CMP/dCMP kinase: AXW83_20805.
- dCMP => Deoxycytidine. dCMP + H2O <=> Deoxycytidine + Orthophosphate (R01664, EC 3.1.3.5, 3.1.3.89). Catalysed by 5'/3'-nucleotidase: AXW83_07855; 5'-nucleotidase: AXW83_13640; 5'-nucleotidase / UDP-sugar diphosphatase: AXW83_14570.
- dCMP <=> dCDP. ATP + dCMP <=> ADP + dCDP (R01665, EC 2.7.4.25). Catalysed by CMP/dCMP kinase: AXW83_20805.
- 2'-Deoxy-5-hydroxymethylcytidine-5'-diphosphate => 2'-Deoxy-5-hydroxymethylcytidine-5'-triphosphate. 2'-Deoxy-5-hydroxymethylcytidine-5'-diphosphate + ATP <=> 2'-Deoxy-5-hydroxymethylcytidine-5'-triphosphate + ADP (R00139, EC 2.7.4.6). Catalysed by nucleoside-diphosphate kinase: ndk.
- Deoxycytidine => Deoxyuridine. Deoxycytidine + H2O <=> Deoxyuridine + Ammonia (R02485, EC 3.5.4.5). Catalysed by cytidine deaminase: AXW83_01535.
- dCTP => dUTP. dCTP + H2O <=> dUTP + Ammonia (R02325, EC 3.5.4.13). Catalysed by dCTP deaminase: AXW83_20160.
- Cytidine => Uridine. Cytidine + H2O <=> Uridine + Ammonia (R01878, EC 3.5.4.5). Catalysed by cytidine deaminase: AXW83_01535.
- 5-Methylcytosine => Thymine. 5-Methylcytosine + H2O <=> Thymine + Ammonia (R01411, EC 3.5.4.1). Catalysed by cytosine/creatinine deaminase: AXW83_21125.
- 2',3'-Cyclic UMP => 3'-UMP. 2',3'-Cyclic UMP + H2O <=> 3'-UMP (R03538, EC 3.1.4.16). Catalysed by 2',3'-cyclic-nucleotide 2'-phosphodiesterase / 3'-nucleotidase: cpdB (AXW83_03475); 2',3'-cyclic-nucleotide 2'-phosphodiesterase: AXW83_13850.
- 3'-UMP => Uridine. 3'-UMP + H2O <=> Uridine + Orthophosphate (R01877, EC 3.1.3.6). Catalysed by 2',3'-cyclic-nucleotide 2'-phosphodiesterase / 3'-nucleotidase: cpdB; 5'/3'-nucleotidase: AXW83_07855.
- 2',3'-Cyclic CMP => 3'-CMP. 2',3'-Cyclic CMP + H2O <=> 3'-CMP (R03929, EC 3.1.4.16). Catalysed by 2',3'-cyclic-nucleotide 2'-phosphodiesterase / 3'-nucleotidase: cpdB; 2',3'-cyclic-nucleotide 2'-phosphodiesterase: AXW83_13850.
- 3'-CMP => Cytidine. 3'-CMP + H2O <=> Cytidine + Orthophosphate (R02370, EC 3.1.3.6). Catalysed by 2',3'-cyclic-nucleotide 2'-phosphodiesterase / 3'-nucleotidase: cpdB; 5'/3'-nucleotidase: AXW83_07855.

Modules complete in this genome
- Pyrimidine ribonucleotide biosynthesis, UMP => UDP/UTP,CDP/CTP (M00052)
